A KEGG organism pathway
Organism: Delftia tsuruhatensis (Prokaryotes > Bacteria > Betaproteobacteria > Delftia)
Derived from the reference map by orthology, which does not show that the pathway is active here.

Genes
  BI380_21325: arginase [K01476; EC 3.5.3.1]
  BI380_27600: ubiquinol-cytochrome c reductase iron-sulfur subunit [K00411; EC 7.1.1.8]

Name of this pathway: Efferocytosis - Delftia tsuruhatensis
KEGG pathway dts04148
Class: Cellular Processes > Transport and catabolism
